MapMan bin: Vesicle trafficking > exocytic trafficking > secretory vesicle trafficking > ECHIDNA-YIP trafficking complex > component YIP5
Species: Tripterygium wilfordii
Database: MapMan bin assignment (PLAZA 5.0)
Identifier: 22.5.3.2.3
Parent bin: Vesicle trafficking > exocytic trafficking > secretory vesicle trafficking > ECHIDNA-YIP trafficking complex

Genes assigned to this bin (2):
- TWI12G1165
- TWI56G1185
